# Photosynthesis > calvin cycle > ribulose-1,5-bisphosphat carboxylase/oxygenase (RuBisCo) activity > RuBisCo assembly > CPN60 chaperonin heterodimer

Organism: Daucus carota
Source: MapMan bin assignment (PLAZA 5.0)

Photosynthesis > calvin cycle > ribulose-1,5-bisphosphat carboxylase/oxygenase (RuBisCo) activity > RuBisCo assembly > CPN60 chaperonin heterodimer > subunit alpha (3):
- DCAR_015518
- DCAR_018790
- DCAR_001317

Photosynthesis > calvin cycle > ribulose-1,5-bisphosphat carboxylase/oxygenase (RuBisCo) activity > RuBisCo assembly > CPN60 chaperonin heterodimer > subunit beta (3):
DCAR_001968, DCAR_016198, DCAR_026693

Identifier: 1.2.1.2.1
Parent bin: Photosynthesis > calvin cycle > ribulose-1,5-bisphosphat carboxylase/oxygenase (RuBisCo) activity > RuBisCo assembly
Child terms with annotated genes: Photosynthesis > calvin cycle > ribulose-1,5-bisphosphat carboxylase/oxygenase (RuBisCo) activity > RuBisCo assembly > CPN60 chaperonin heterodimer > subunit alpha (3); Photosynthesis > calvin cycle > ribulose-1,5-bisphosphat carboxylase/oxygenase (RuBisCo) activity > RuBisCo assembly > CPN60 chaperonin heterodimer > subunit beta (3)
